One subsystem of Gut microbiome atlas model msp_0434, a genome-scale metabolic model of unclassified Ruminococcus (metagenomic species pangenome msp_0434): 9 reactions.
The model file names no subsystems; reactions are grouped by the subsystem or pathway that their identifiers have in BiGG, VMH, KEGG or MetaCyc, so a group may be only a fragment of its pathway.

reaction | equation | compartment | EC | gene rule | PMID
1-(5-Phospho-D-ribosyl)-ATP:pyrophosphate phosphoribosyl-transferase | ATP + PRPP → PPi + Phosphoribosyl-ATP | cytosol | 2.4.2.17 | - | -
Phosphoribosyl-ATP pyrophosphohydrolase | H2O + Phosphoribosyl-ATP → PPi + Phosphoribosyl-AMP | cytosol | 3.6.1.31 | - | -
1-(5-phospho-D-ribosyl)-AMP 1,6-hydrolase | H2O + Phosphoribosyl-AMP ⇌ phosphoribosylformiminoaicar-phosphate | cytosol | 3.5.4.19 | - | -
N-(5'-Phospho-D-ribosylformimino)-5-amino-1- | phosphoribosylformiminoaicar-phosphate ⇌ phosphoribulosylformimino-AICAR-phosphate | cytosol | 5.3.1.16 | - | -
Imidazole-glycerol-3-phosphate synthase | L-Glutamine + phosphoribulosylformimino-AICAR-phosphate → L-Glutamate + H+ + D-erythro-imidazol-glycerol-phosphate + AICAR | cytosol | 2.4.2.-, 4.1.3.-, 4.3.2.10 | - | -
5-Amino-2-oxopentanoate:2-oxoglutarate aminotransferase | 2-Oxoglutarate + L-histidinol-phosphate ⇌ L-Glutamate + imidazole acetol-phosphate | cytosol | 2.6.1.9 | - | -
D-erythro-1-(Imidazol-4-yl)glycerol 3-phosphate hydro-lyase | D-erythro-imidazol-glycerol-phosphate → H2O + imidazole acetol-phosphate | cytosol | 4.2.1.19 | - | -
L-Histidinol-phosphate phosphohydrolase | H2O + L-histidinol-phosphate → Phosphate + H+ + L-Histidinol | cytosol | 3.1.3.15 | - | -
Imidazole acetaldehyde:NAD+ oxidoreductase | H2O + NAD + Imidazole acetaldehyde → NADH + 2 H+ + 4-Imidazoleacetate | cytosol | 1.2.1.3 | - | -

Subsystem: Histidine metabolism